Leucine biosynthesis

Organism: Brassica napus
Source: Plant Reactome R-BNA-1119540; GO: L-leucine biosynthetic process (GO:0009098)

Inferred computationally, by protein orthology, from the curated rice pathway; names of forms and residue numbers follow that pathway's proteins.

Part of: Amino acid biosynthesis

Steps, following the curated links (steps without a link are placed after those that make their inputs):

Step 1. 2-isopropylmalate synthase
Reaction: KIV + Ac-CoA + H2O → 2-isopropylmalate + CoA-SH
Compartment: cytosol
Catalyst: Homologues of 2-isopropylmalate synthase B (LOC_OS11G04670.1), 2-isopropylmalate synthase activity (EC 2.3.3.13)
Where:
  KIV = 3-methyl-2-oxobutanoate
  Ac-CoA = acetyl-CoA(4-)
  2-isopropylmalate = (2S)-2-isopropylmalate(2-)
  CoA-SH = coenzyme A(4-)
  Homologues of 2-isopropylmalate synthase B (LOC_OS11G04670.1) = any of LOC106427153, LOC106369058, LOC106346910, GSBRNA2T00113262001, GSBRNA2T00113610001, GSBRNA2T00086419001, GSBRNA2T00076984001, GSBRNA2T00011561001, GSBRNA2T00113606001, GSBRNA2T00113607001, GSBRNA2T00003867001, GSBRNA2T00057776001, LOC106436775
Follows, from another pathway: dihydroxy-acid dehydratase (in Valine biosynthesis)
Next: step 2

Step 2. 3-isopropylmalate dehydratase
Reaction: 2-isopropylmalate → 3-isopropylmalate
Compartment: cytosol
Catalyst: 3-isopropylmalate dehydratase, 3-isopropylmalate dehydratase activity (EC 4.2.1.33)
Where:
  3-isopropylmalate = (2R,3S)-3-isopropylmalate(2-)
  3-isopropylmalate dehydratase = any of Homologues of 3-isopropylmalate dehydratase large subunit 2 (LOC_OS02G03260.1), Homologues of 3-isopropylmalate dehydratase small subunit 2 (LOC_OS02G43830.1)
  Homologues of 3-isopropylmalate dehydratase large subunit 2 (LOC_OS02G03260.1) = any of LOC106381416, LOC106388413, GSBRNA2T00087256001, LOC106433150
  Homologues of 3-isopropylmalate dehydratase small subunit 2 (LOC_OS02G43830.1) = any of LOC106421092, LOC106384003, LOC106434491, GSBRNA2T00011146001, GSBRNA2T00016982001
Next: step 3

Step 3. 3-isopropylmalate dehydrogenase
Reaction: 3-isopropylmalate + NAD+ → 2-isopropyl-3-oxosuccinate + NADH + H+
Compartment: cytosol
Catalyst: 3-isopropylmalate dehydrogenase [mitochondrial matrix], 3-isopropylmalate dehydrogenase activity (EC 1.1.1.85)
Where:
  2-isopropyl-3-oxosuccinate = (2S)-2-isopropyl-3-oxosuccinate(2-)
  3-isopropylmalate dehydrogenase = any of Homologues of IDH (NAD) r2 (LOC_OS04G40310.1, Homologues of IDH (NAD) c (LOC_OS01G16900.1)
  Homologues of IDH (NAD) r2 (LOC_OS04G40310.1 = any of LOC106359864, GSBRNA2T00054604001, GSBRNA2T00073303001
  Homologues of IDH (NAD) c (LOC_OS01G16900.1) = any of LOC111206598, LOC106403500, LOC106372629, GSBRNA2T00037726001, GSBRNA2T00080014001, LOC106428755, GSBRNA2T00080711001, LOC111204201

Step 4. Branched-chain amino acid aminotransferase
Reaction: KIC + L-Glu → L-Leu + 2OG
Compartment: cytosol
Catalyst: Homologues of cytokinin-O-glucosyltransferase 2 (LOC_OS04G25800.1), branched-chain-amino-acid:2-oxoglutarate transaminase activity (EC 2.6.1.42)
Where:
  KIC = 4-methyl-2-oxopentanoate
  L-Glu = L-glutamate(1-)
  L-Leu = L-leucine zwitterion
  2OG = 2-oxoglutarate(2-)
  Homologues of cytokinin-O-glucosyltransferase 2 (LOC_OS04G25800.1) = any of LOC106360576, LOC106418519, LOC106380604, GSBRNA2T00125455001

Participating genes (37): GSBRNA2T00003867001, GSBRNA2T00011146001, GSBRNA2T00011561001, GSBRNA2T00016982001, GSBRNA2T00037726001, GSBRNA2T00054604001, GSBRNA2T00057776001, GSBRNA2T00073303001, GSBRNA2T00076984001, GSBRNA2T00080014001, GSBRNA2T00080711001, GSBRNA2T00086419001, GSBRNA2T00087256001, GSBRNA2T00113262001, GSBRNA2T00113606001, GSBRNA2T00113607001, GSBRNA2T00113610001, GSBRNA2T00125455001, LOC106346910, LOC106359864, LOC106360576, LOC106369058, LOC106372629, LOC106380604, LOC106381416, LOC106384003, LOC106388413, LOC106403500, LOC106418519, LOC106421092, LOC106427153, LOC106428755, LOC106433150, LOC106434491, LOC106436775, LOC111204201, LOC111206598